Starch and sucrose metabolism in unclassified Lachnospiraceae (metagenomic species pangenome msp_0514)
Subsystem of Gut microbiome atlas model msp_0514, a genome-scale metabolic model of unclassified Lachnospiraceae (metagenomic species pangenome msp_0514). It holds 16 reactions.
The model file names no subsystems; reactions are grouped by the subsystem or pathway that their identifiers have in BiGG, VMH, KEGG or MetaCyc, so a group may be only a fragment of its pathway.

1. beta-D-Glucoside glucohydrolase (rxn00020), EC 3.2.1.21
   H2O + CELB -> 2 beta-D-Glucose  (cytosol)

2. 1,4-beta-D-Glucan glucohydrolase (rxn00222), EC 3.2.1.74, 3.2.1.21
   H2O + CELB -> 2 D-Glucose  (cytosol)

3. Cellobiose:orthophosphate alpha-D-glucosyltransferase (rxn00698), EC 2.4.1.20
   Phosphate + H+ + CELB <-> D-Glucose + Glucose-1-phosphate  (cytosol)

4. Amylomaltase (maltotriose) (rxn08126), EC 2.4.1.25
   Maltose + Amylotriose <-> D-Glucose + Maltotetraose  (cytosol)

5. Amylomaltase (maltotetraose) (rxn08127), EC 2.4.1.25
   Maltose + Maltotetraose <-> D-Glucose + Maltopentaose  (cytosol)

6. Amylomaltase (maltopentaose) (rxn08128), EC 2.4.1.25
   Maltose + Maltopentaose <-> D-Glucose + Maltohexaose  (cytosol)

7. ATP:alpha-D-glucose-1-phosphate adenyltransferase (rxn00695), EC 2.7.7.27
   ATP + Glucose-1-phosphate <-> PPi + ADPglucose  (cytosol)

8. 1,4-alpha-D-Glucan:orthophosphate alpha-D-glucosyltransferase (rxn06096), EC 2.4.1.1
   Phosphate + H+ + Starch <-> Glucose-1-phosphate + Amylose  (cytosol)

9. UDP-D-glucuronate carboxy-lyase (rxn01007), EC 4.1.1.35
   H+ + UDPglucuronate <-> CO2 + UDP-xylose  (cytosol)

10. UDPglucuronate 4-epimerase (rxn01008), EC 5.1.3.6
   UDPglucuronate <-> UDPgalacturonate  (cytosol)

11. beta-D-Glucose 1-phosphate 1,6-phosphomutase (rxn01967), EC 5.4.2.6
   beta-D-Glucose 1-phosphate <-> beta-D-Glucose 6-phosphate  (cytosol)

12. Cyclomaltodextrin dextrin-hydrolase (decyclizing) (rxn06316), EC 3.2.1.54
   H2O + Cyclomaltodextrin -> Maltodextrin  (cytosol)

13. D-Glucoside glucohydrolase (rxn06403), EC 3.2.1.21
   H2O + D-Glucoside -> D-Glucose + ROH  (cytosol)

14. 1,4-alpha-D-Glucan maltohydrolase (rxn06097), EC 3.2.1.2
   Starch -> 4 D-Glucose + Maltose  (cytosol)

15. alpha-D-Glucoside glucohydrolase (rxn00022), EC 3.2.1.20
   H2O + Maltose -> 2 D-Glucose  (cytosol)

16. Maltose alpha-D-glucosylmutase (rxn01134), EC 5.4.99.16
   Maltose <-> TRHL  (cytosol)